# Hepatocellular carcinoma - Balaenoptera musculus (blue whale)
KEGG pathway bmus05225
Organism: Balaenoptera musculus (blue whale) (Eukaryotes > Animals > Mammals > Artiodactyla)
Projected from a reference pathway through KEGG orthologs, so not all of it need apply to this organism.
Class: Human Diseases > Cancer: specific types

[Interactions and regulation (reference wiring, genes placed by orthology)]
* TGFA activates EGFR.
* EGFR activates SHC1 group (SHC1, SHC2, SHC3, SHC4) and PIK3CD group (PIK3CD, PIK3CA, PIK3CB, PIK3R1, PIK3R2, 118901944 [PIK3R1_2_3]).
* EGFR indirectly activates PLCG1/PLCG2.
* SHC1 group activates GRB2.
* GRB2 activates SOS2/SOS1.
* SOS2/SOS1 activates HRAS group (HRAS, KRAS, NRAS, 118892044 [HRAS]).
* HRAS group activates ARAF/BRAF/RAF1.
* ARAF/BRAF/RAF1 activates MAP2K1/MAP2K2 by phosphorylation.
* MAP2K1/MAP2K2 activates MAPK3/MAPK1 by phosphorylation.
* PLCG1/PLCG2 activates D-myo-Inositol 1,4,5-trisphosphate and Diacylglycerol.
* Diacylglycerol activates PRKCA/PRKCB/PRKCG.
* PRKCA/PRKCB/PRKCG activates ELK1.
* PIK3CD group activates Phosphatidylinositol-3,4,5-trisphosphate.
* Phosphatidylinositol-3,4,5-trisphosphate activates AKT2/AKT1/AKT3.
* AKT2/AKT1/AKT3 indirectly activates MTOR.
* AKT2/AKT1/AKT3 inhibits BAD.
* BAD inhibits BCL2L1.
* MTOR activates RPS6KB1/RPS6KB2.
* Calcium cation activates PRKCA/PRKCB/PRKCG.
* RB1 has lost its interaction with E2F1/E2F2/E2F3.
* IGF2 activates IGF1R.
* IGF1R activates SHC1 group and PIK3CD group.
* TERT activates DNA.
* PTEN has lost its interaction with Phosphatidylinositol-3,4,5-trisphosphate.
* TP53 has lost its interaction with CDKN1A, GADD45A/GADD45B/GADD45G, BAX, BAK1, DDB2 and POLK.
* 118896648 [CDKN2A] has lost its interaction with the complex of CDK4/CDK6 + CCND1.
* The complex of CDK4/CDK6 + CCND1 phosphorylates RB1.
* RB1 dissociates from E2F1/E2F2/E2F3.
* TGFB1/TGFB2/TGFB3 activates the complex of TGFBR1 + TGFBR2.
* The complex of TGFBR1 + TGFBR2 has lost its interaction with SMAD2/SMAD3.
* SMAD2/SMAD3 binds SMAD4.
* WNT1 group (WNT1, WNT2B, WNT2, WNT3, WNT3A, WNT4, WNT5B, WNT5A, WNT6, WNT7B, WNT7A, WNT8B, WNT8A, WNT9B, WNT9A, WNT10A, WNT10B, WNT11, WNT16) activates the complex of LRP5/LRP6 + FZD7 group (FZD7, FZD1, FZD2, FZD3, FZD4, FZD8, FZD5, FZD6, FZD10, FZD9).
* FZD7 group activates DVL2/DVL1/DVL3.
* DVL2/DVL1/DVL3 binds FRAT1/FRAT2.
* DVL2/DVL1/DVL3 inhibits GSK3B.
* Superoxide inhibits KEAP1.
* KEAP1 inhibits NFE2L2.
* Acrolein inhibits KEAP1.
* Hydroperoxyl radical inhibits KEAP1.
* 4-Hydroxynonenal inhibits KEAP1.
* The complex of AXIN1/AXIN2 + APC/APC2 + GSK3B inhibits the complex of CSNK1A1 + CTNNB1 by phosphorylation.
* Hydrogen peroxide inhibits KEAP1.
* Nitric oxide inhibits KEAP1.
* CTNNB1 activates TCF7 group (TCF7, TCF7L1, TCF7L2, LEF1, 118888134 [TCF7L2]).
* TCF7 group induces expression of MYC and CCND1.
* Hydroxyl radical inhibits KEAP1.
* NFE2L2 induces expression of HMOX1, NQO1, MGST3 group (MGST3, GSTO2, MGST2, MGST1, GSTA4, GSTP1, 118880294 [GST], 118882351 [GST], 118882667 [GST], 118886122 [GST], 118903559 [GST], 118904328 [GST], 118906906 [GST], 118906907 [GST], 118900275 [GSTP]) and TXNRD1/TXNRD3/TXNRD2.
* HGF activates MET.
* MET activates GRB2 and GAB1.
* GAB1 activates PIK3CD group.
* AKT2/AKT1/AKT3 inhibits BAD by phosphorylation.
* The complex of ARID1A/ARID1B + ACTB/ACTG1 + PHF10/DPF1/DPF3 + ACTL6A/ACTL6B/118904176 [ACTL6A] + SMARCD2 group (SMARCD2, SMARCD3, SMARCD1, 118881533 [SMARCD], 118882388 [SMARCD], 118900174 [SMARCD]) + SMARCE1/118882911 [SMARCE1] binds the complex of SMARCB1 + SMARCC2/SMARCC1 + SMARCA4/SMARCA2.
* The complex of SMARCB1 + SMARCC2/SMARCC1 + SMARCA4/SMARCA2 binds the complex of ARID2 + PBRM1 + SMARCE1/118882911 [SMARCE1] + BRD7 + ACTB/ACTG1 + ACTL6A/ACTL6B/118904176 [ACTL6A] + SMARCD2 group + PHF10/DPF1/DPF3.

[Genes]
* WNT2B (118887326): protein Wnt-2b isoform X1 [K00182]
* WNT2 (118900444): protein Wnt-2 [K00182]
* WNT3 (118886840): proto-oncogene Wnt-3 [K00312]
* WNT3A (118892954): protein Wnt-3a [K00312]
* NQO1 (118884628): LOW QUALITY PROTEIN: NAD(P)H dehydrogenase [quinone] 1 [K00355; EC 1.6.5.2]
* WNT4 (118895516): protein Wnt-4 isoform X1 [K00408]
* WNT5B (118902166): protein Wnt-5b isoform X1 [K00444]
* WNT5A (118904326): protein Wnt-5a isoform X1 [K00444]
* WNT6 (118898154): protein Wnt-6 isoform X1 [K00445]
* HMOX1 (118901988): heme oxygenase 1 isoform X1 [K00510; EC 1.14.14.18]
* WNT7B (118902847): protein Wnt-7b isoform X1 [K00572]
* WNT7A (118903109): protein Wnt-7a [K00572]
* WNT8B (118882652): protein Wnt-8b [K00714]
* WNT8A (118892532): protein Wnt-8a [K00714]
* 118880294: glutathione S-transferase theta-3-like [K00799; EC 2.5.1.18]
* MGST3 (118880897): microsomal glutathione S-transferase 3 isoform X1 [K00799; EC 2.5.1.18]
* 118882351: glutathione S-transferase Mu 1 [K00799; EC 2.5.1.18]
* GSTO2 (118882666): glutathione S-transferase omega-2 isoform X1 [K00799; EC 2.5.1.18]
* 118882667: glutathione S-transferase omega-1 isoform X1 [K00799; EC 2.5.1.18]
* 118886122: glutathione S-transferase Mu 3 isoform X1 [K00799; EC 2.5.1.18]
* MGST2 (118895776): microsomal glutathione S-transferase 2 [K00799; EC 2.5.1.18]
* MGST1 (118902175): microsomal glutathione S-transferase 1 [K00799; EC 2.5.1.18]
* 118903559: LOW QUALITY PROTEIN: glutathione S-transferase alpha-4-like [K00799; EC 2.5.1.18]
* 118904328: glutathione S-transferase A2 [K00799; EC 2.5.1.18]
* GSTA4 (118904420): glutathione S-transferase A4 isoform X1 [K00799; EC 2.5.1.18]
* 118906906: glutathione S-transferase theta-4 isoform X1 [K00799; EC 2.5.1.18]
* 118906907: glutathione S-transferase theta-1-like isoform X1 [K00799; EC 2.5.1.18]
* PIK3CD (118892181): phosphatidylinositol 4,5-bisphosphate 3-kinase catalytic subunit delta isoform isoform X1 [K00922; EC 2.7.1.153]
* PIK3CA (118894592): LOW QUALITY PROTEIN: phosphatidylinositol 4,5-bisphosphate 3-kinase catalytic subunit alpha isoform [K00922; EC 2.7.1.153]
* PIK3CB (118894671): phosphatidylinositol 4,5-bisphosphate 3-kinase catalytic subunit beta isoform isoform X1 [K00922; EC 2.7.1.153]
* WNT9B (118886662): protein Wnt-9b [K01064]
* WNT9A (118893397): protein Wnt-9a [K01064]
* PTEN (118882296): phosphatidylinositol 3,4,5-trisphosphate 3-phosphatase and dual-specificity protein phosphatase PTEN isoform X1 [K01110; EC 3.1.3.16, 3.1.3.48, 3.1.3.67]
* PLCG1 (118881019): 1-phosphatidylinositol 4,5-bisphosphate phosphodiesterase gamma-1 isoform X1 [K01116; EC 3.1.4.11]
* WNT10A (118897747): protein Wnt-10a isoform X1 [K01357]
* WNT10B (118902265): protein Wnt-10b [K01357]
* WNT11 (118900158): protein Wnt-11 isoform X1 [K01384]
* WNT16 (118900824): protein Wnt-16 [K01558]
* APC (118891954): adenomatous polyposis coli protein isoform X1 [K02085]
* APC2 (118892175): adenomatous polyposis coli protein 2 isoform X1 [K02085]
* CDK4 (118902505): cyclin-dependent kinase 4 [K02089; EC 2.7.11.22]
* CDK6 (118900613): cyclin-dependent kinase 6 isoform X1 [K02091; EC 2.7.11.22]
* CTNNB1 (118903019): catenin beta-1 isoform X1 [K02105]
* AXIN1 (118881169): axin-1 isoform X1 [K02157]
* BAD (118899830): bcl2-associated agonist of cell death [K02158]
* BAX (118884925): apoptosis regulator BAX isoform X1 [K02159]
* FZD2 (118886169): frizzled-2 [K02235]
* FZD3 (118897387): frizzled-3 isoform X1 [K02329]
* DVL2 (118886461): LOW QUALITY PROTEIN: segment polarity protein dishevelled homolog DVL-2 [K02353]
* DVL1 (118893584): segment polarity protein dishevelled homolog DVL-1 isoform X1 [K02353]
* DVL3 (118894624): segment polarity protein dishevelled homolog DVL-3 isoform X1 [K02353]
* FZD4 (118899439): frizzled-4 isoform X1 [K02354]
* FZD8 (118891047): frizzled-8 [K02375]
* FZD5 (118894594): frizzled-5 [K02375]
* FZD6 (118883840): frizzled-6 isoform X1 [K02376]
* FZD7 (118898248): frizzled-7 [K02432]
* FZD1 (118900455): frizzled-1 [K02432]
* TCF7 (118892102): transcription factor 7 isoform X1 [K02620]
* PIK3R1 (118891709): phosphatidylinositol 3-kinase regulatory subunit alpha isoform X1 [K02649]
* PIK3R2 (118892996): phosphatidylinositol 3-kinase regulatory subunit beta isoform X1 [K02649]
* 118901944: phosphatidylinositol 3-kinase regulatory subunit gamma [K02649]
* PRKCA (118886504): protein kinase C alpha type isoform X1 [K02677; EC 2.7.11.13]
* 118892044: GTPase HRas-like [K02833]
* HRAS (118899209): GTPase HRas isoform X1 [K02833]
* FZD10 (118880344): frizzled-10 [K02842]
* FZD9 (118881326): frizzled-9 [K02842]
* LRP5 (118899697): low density lipoprotein receptor-related protein 5/6 [K03068]
* LRP6 (118902479): low density lipoprotein receptor-related protein 5/6 [K03068]
* FRAT1 (118882841): frequently rearranged in advanced T-cell lymphomas 1 [K03069]
* GSK3B (118894954): glycogen synthase kinase-3 beta isoform X1 [K03083; EC 2.7.11.26]
* FRAT2 (118883090): frequently rearranged in advanced T-cell lymphomas 2 [K03096]
* SOS2 (118889611): son of sevenless homolog 2 isoform X1 [K03099]
* SOS1 (118906231): son of sevenless homolog 1 isoform X1 [K03099]
* WNT1 (118902702): proto-oncogene Wnt-1 [K03209]
* POLK (118891806): DNA polymerase kappa isoform X1 [K03511; EC 2.7.7.7]
* EGFR (118900495): epidermal growth factor receptor isoform X1 [K04361; EC 2.7.10.1]
* GRB2 (118886410): growth factor receptor-bound protein 2 [K04364]
* BRAF (118900685): serine/threonine-protein kinase B-raf isoform X1 [K04365; EC 2.7.11.1]
* RAF1 (118904127): RAF proto-oncogene serine/threonine-protein kinase isoform X1 [K04366; EC 2.7.11.1]
* MAP2K1 (118891063): dual specificity mitogen-activated protein kinase kinase 1 [K04368; EC 2.7.12.2]
* MAP2K2 (118892655): dual specificity mitogen-activated protein kinase kinase 2 isoform X1 [K04369; EC 2.7.12.2]
* MAPK3 (118880663): mitogen-activated protein kinase 3 isoform X1 [K04371; EC 2.7.11.24]
* MAPK1 (118906690): mitogen-activated protein kinase 1 [K04371; EC 2.7.11.24]
* ELK1 (118889133): ETS domain-containing protein Elk-1 isoform X1 [K04375]
* MYC (118883580): myc proto-oncogene protein isoform X1 [K04377]
* AXIN2 (118886265): axin-2 isoform X1 [K04385]
* TGFBR2 (118903439): TGF-beta receptor type-2 [K04388; EC 2.7.11.30]
* GADD45A (118881017): growth arrest and DNA damage-inducible protein GADD45 alpha isoform X1 [K04402]
* GADD45B (118893498): growth arrest and DNA damage-inducible protein GADD45 beta [K04402]
* GADD45G (118897376): growth arrest and DNA damage-inducible protein GADD45 gamma [K04402]
* TP53 (118886638): cellular tumor antigen p53 [K04451]
* AKT2 (118884787): RAC-beta serine/threonine-protein kinase isoform X1 [K04456; EC 2.7.11.1]
* AKT1 (118890216): RAC-alpha serine/threonine-protein kinase isoform X1 [K04456; EC 2.7.11.1]
* AKT3 (118900614): RAC-gamma serine/threonine-protein kinase isoform X1 [K04456; EC 2.7.11.1]
* TCF7L1 (118905868): transcription factor 7-like 1 [K04490]
* TCF7L2 (118882500): LOW QUALITY PROTEIN: transcription factor 7-like 2 [K04491]
* 118888134: LOW QUALITY PROTEIN: transcription factor 7-like 2 [K04491]
* LEF1 (118896149): lymphoid enhancer-binding factor 1 isoform X1 [K04492]
* SMAD2 (118906922): mothers against decapentaplegic homolog 2 isoform X1 [K04500]
* SMAD4 (118906696): mothers against decapentaplegic homolog 4 [K04501]
* CCND1 (118898958): G1/S-specific cyclin-D1 [K04503]
* BCL2L1 (118881358): Bcl-2-like 1 (apoptosis regulator Bcl-X) [K04570]
* TGFBR1 (118896926): TGF-beta receptor type-1 isoform X1 [K04674; EC 2.7.11.30]
* RPS6KB1 (118886231): ribosomal protein S6 kinase beta-1 isoform X1 [K04688; EC 2.7.11.1]
* RPS6KB2 (118898758): ribosomal protein S6 kinase beta-2 isoform X1 [K04688; EC 2.7.11.1]
* IGF1R (118890679): insulin-like growth factor 1 receptor isoform X1 [K05087; EC 2.7.10.1]
* MET (118900502): hepatocyte growth factor receptor isoform X1 [K05099; EC 2.7.10.1]
* HGF (118900811): hepatocyte growth factor [K05460]
* NFE2L2 (118897842): nuclear factor erythroid 2-related factor 2 [K05638]
* ACTB (118881303): actin, cytoplasmic 1 [K05692]
* ACTG1 (118886268): actin, cytoplasmic 2 [K05692]
* PLCG2 (118885802): LOW QUALITY PROTEIN: 1-phosphatidylinositol 4,5-bisphosphate phosphodiesterase gamma-2 [K05859; EC 3.1.4.11]
* SHC1 (118893636): SHC-transforming protein 1 isoform X1 [K06279]
* RB1 (118884336): retinoblastoma-associated protein isoform X1 [K06618]
* E2F3 (118904073): transcription factor E2F3 isoform X1 [K06620]
* 118896648: cyclin-dependent kinase inhibitor 2A [K06621]
* CDKN1A (118903446): cyclin-dependent kinase inhibitor 1 [K06625]
* MTOR (118889583): LOW QUALITY PROTEIN: serine/threonine-protein kinase mTOR [K07203; EC 2.7.11.1]
* KRAS (118901791): GTPase KRas isoform X1 [K07827]
* NRAS (118893681): GTPase NRas [K07828]
* TGFA (118906348): transforming growth factor, alpha [K08774]
* ARAF (118888277): serine/threonine-protein kinase A-Raf [K08845; EC 2.7.11.1]
* CSNK1A1 (118892082): casein kinase I isoform X1 [K08957; EC 2.7.11.1]
* E2F2 (118886299): transcription factor E2F2 isoform X1 [K09389]
* GAB1 (118895478): GRB2-associated-binding protein 1 isoform X1 [K09593]
* DDB2 (118899128): DNA damage-binding protein 2 isoform X1 [K10140]
* KEAP1 (118892363): kelch-like ECH-associated protein 1 [K10456]
* TERT (118891727): telomerase reverse transcriptase [K11126; EC 2.7.7.49]
* ACTL6A (118894306): actin-like protein 6A isoform X1 [K11340]
* 118904176: LOW QUALITY PROTEIN: actin-like protein 6A [K11340]
* SMARCA4 (118891833): SWI/SNF-related matrix-associated actin-dependent regulator of chromatin subfamily A member 2/4 [K11647; EC 5.6.2.-]
* SMARCA2 (118896809): SWI/SNF-related matrix-associated actin-dependent regulator of chromatin subfamily A member 2/4 [K11647; EC 5.6.2.-]
* SMARCB1 (118906873): SWI/SNF-related matrix-associated actin-dependent regulator of chromatin subfamily B member 1 [K11648]
* SMARCC2 (118901639): SWI/SNF-related matrix-associated actin-dependent regulator of chromatin subfamily C [K11649]
* SMARCC1 (118903401): SWI/SNF-related matrix-associated actin-dependent regulator of chromatin subfamily C [K11649]
* 118881533: SWI/SNF-related matrix-associated actin-dependent regulator of chromatin subfamily D [K11650]
* 118882388: SWI/SNF-related matrix-associated actin-dependent regulator of chromatin subfamily D [K11650]
* SMARCD2 (118887031): SWI/SNF-related matrix-associated actin-dependent regulator of chromatin subfamily D [K11650]
* 118900174: SWI/SNF-related matrix-associated actin-dependent regulator of chromatin subfamily D [K11650]
* SMARCD3 (118900761): SWI/SNF-related matrix-associated actin-dependent regulator of chromatin subfamily D [K11650]
* SMARCD1 (118901796): SWI/SNF-related matrix-associated actin-dependent regulator of chromatin subfamily D [K11650]
* 118882911: SWI/SNF-related matrix-associated actin-dependent regulator of chromatin subfamily E member 1 [K11651]
* SMARCE1 (118886356): SWI/SNF-related matrix-associated actin-dependent regulator of chromatin subfamily E member 1 [K11651]
* ACTL6B (118880589): actin-like protein 6B [K11652]
* ARID1A (118891247): AT-rich interactive domain-containing protein 1 [K11653]
* ARID1B (118905513): AT-rich interactive domain-containing protein 1 [K11653]
* BRD7 (118884740): bromodomain-containing protein 7 [K11723]
* PBRM1 (118904080): protein polybromo-1 [K11757]
* ARID2 (118901940): AT-rich interactive domain-containing protein 2 [K11765]
* TGFB1 (118885169): transforming growth factor beta-1 [K13375]
* TGFB2 (118906756): transforming growth factor beta-2 [K13376]
* TGFB3 (118891006): transforming growth factor beta-3 [K13377]
* IGF2 (118899336): insulin-like growth factor 2 [K13769]
* BAK1 (118904117): bcl-2 homologous antagonist/killer [K14021]
* SHC2 (118893410): SHC-transforming protein 2 isoform X1 [K17447]
* SHC3 (118896483): SHC-transforming protein 3 isoform X1 [K17448]
* SHC4 (118890587): SHC-transforming protein 4 isoform X1 [K17449]
* E2F1 (118881917): transcription factor E2F1 isoform X1 [K17454]
* PRKCB (118881786): protein kinase C beta type isoform X1 [K19662; EC 2.7.11.13]
* PRKCG (118884764): protein kinase C gamma type [K19663; EC 2.7.11.13]
* TXNRD1 (118902093): thioredoxin reductase 1, cytoplasmic isoform X1 [K22182; EC 1.8.1.9]
* TXNRD3 (118903841): thioredoxin reductase 3 isoform X1 [K22182; EC 1.8.1.9]
* TXNRD2 (118906933): thioredoxin reductase 2, mitochondrial isoform X1 [K22182; EC 1.8.1.9]
* PHF10 (118905085): BRG1-associated factor 45A [K22197]
* DPF1 (118884586): zinc finger protein neuro-d4/cer-d4 [K22198]
* DPF3 (118890246): zinc finger protein neuro-d4/cer-d4 [K22198]
* SMAD3 (118890561): mothers against decapentaplegic homolog 3 isoform X1 [K23605]
* GSTP1 (118899700): glutathione S-transferase P [K23790; EC 2.5.1.18]
* 118900275: glutathione S-transferase P [K23790; EC 2.5.1.18]
